p-cymene degradation to p-cumate in Paragemmobacter aquarius
Subsystem of Gemmobacter-aquarius (paromita98/RECONSTRUCTION-OF-GENOME-SCALE-METABOLIC-MODEL), a genome-scale metabolic model of Paragemmobacter aquarius. It holds 5 reactions and 10 genes.

1. Benzaldehyde:NAD+ oxidoreductase, EC 1.2.1.29
   H2O + NAD + Benzaldehyde <-> 2 H+ + NADH + Benzoate  (cytosol)
   Genes: NZ_CP028918_1_1433937_1432510 or NZ_CP028918_1_2025746_2024340 or NZ_CP028918_1_2453757_2452324 or NZ_CP028918_1_498080_499537 or NZ_CP028918_1_542275_540935 or NZ_CP028918_1_722600_724018

2. Gentisate aldehyde:NAD+ oxidoreductase, EC 1.2.1.29
   H2O + NAD + Gentisate aldehyde <-> 2 H+ + NADH + Gentisate  (cytosol)
   Genes: NZ_CP028918_1_1433937_1432510 or NZ_CP028918_1_2025746_2024340 or NZ_CP028918_1_2453757_2452324 or NZ_CP028918_1_498080_499537 or NZ_CP028918_1_542275_540935 or NZ_CP028918_1_722600_724018

3. 4-Hydroxyphenylacetaldehyde:NAD+ oxidoreductase, EC 1.2.1.53
   H2O + NAD + 4-Hydroxyphenylacetaldehyde <-> 2 H+ + NADH + 4-Hydroxyphenylacetate  (cytosol)
   Genes: NZ_CP028918_1_1433937_1432510 or NZ_CP028918_1_2025767_2024346 or NZ_CP028918_1_2453757_2452324 or NZ_CP028918_1_3376311_3377729 or NZ_CP028918_1_498080_499537 or NZ_CP028918_1_542275_540935 or NZ_CP028918_1_722600_724018

4. 3,4-Dihydroxyphenylacetaldehyde:NAD+ oxidoreductase, EC 1.2.1.3, 1.1.1.70
   H2O + NAD + Protocatechuatealdehyde <-> 2 H+ + NADH + Homoprotocatechuate  (cytosol)
   Genes: NZ_CP028918_1_1433937_1432510 or NZ_CP028918_1_2025746_2024340 or NZ_CP028918_1_2453757_2452324 or NZ_CP028918_1_3376323_3377738 or NZ_CP028918_1_498080_499537 or NZ_CP028918_1_542245_540866 or NZ_CP028918_1_722600_724018

5. p-cumic aldehyde:NAD+ oxidoreductase, EC 1.2.1.29
   H2O + NAD + Cuminaldehyde <-> 2 H+ + NADH + p-Cumate  (cytosol)
   Genes: NZ_CP028918_1_1433937_1432510 or NZ_CP028918_1_2025746_2024340 or NZ_CP028918_1_2453757_2452324 or NZ_CP028918_1_498080_499537 or NZ_CP028918_1_542275_540935 or NZ_CP028918_1_722600_724018

Genes: NZ_CP028918_1_1433937_1432510, NZ_CP028918_1_2025746_2024340, NZ_CP028918_1_2453757_2452324, NZ_CP028918_1_498080_499537, NZ_CP028918_1_542275_540935, NZ_CP028918_1_722600_724018, NZ_CP028918_1_2025767_2024346, NZ_CP028918_1_3376311_3377729, NZ_CP028918_1_3376323_3377738, NZ_CP028918_1_542245_540866